Nitrate reduction (denitrification) in Flavobacterium alvei

Class: Nitrogen metabolism. Proteins placed by automatic annotation (unreviewed entries).

Sub-pathway: dinitrogen from nitrate
Step 2 of 4: nitrite reductase (NO-forming) (EC 1.7.2.1). Genes: nirK (C3L50_13040, A0A2S5A6N4)
  nitric oxide + Fe(III)-[cytochrome c] + H2O = Fe(II)-[cytochrome c] + nitrite + 2 H(+) [RHEA:15233]
